# interleukin-6 signaling pathway

Organism: Chinchilla lanigera
Source: Rat Genome Database Pathway Ontology annotations
Evidence codes: ISO sequence orthology

Interleukin-6 signaling is involved in a wide range of biological processes such as immune regulation, inflammation, hematopoiesis and oncogenesis. A signal transducer common to all family members, gp130 activates Jak-Stat and Raf/Mek/Erk signaling pathways.

Genes annotated directly (14):
- Adam10 (ADAM metallopeptidase domain 10): ISO PMID:21145125
- Adam17 (ADAM metallopeptidase domain 17): ISO PMID:21145125
- Grb2 (growth factor receptor bound protein 2): ISO from PID; ISO PMID:22029668
- Il6 (interleukin 6): ISO from PID; ISO PMID:12773095; ISO PMID:23825534
- Il6r (interleukin 6 receptor): ISO from PID; ISO PMID:21881215
- Il6st (interleukin 6 cytokine family signal transducer): ISO from PID; ISO PMID:18280048; ISO PMID:21881215
- Jak1 (Janus kinase 1): ISO from PID; ISO PMID:21881215
- Jak2 (Janus kinase 2): ISO from PID; ISO PMID:21881215
- Ptpn11 (protein tyrosine phosphatase non-receptor type 11): ISO from PID; ISO PMID:22029668
- Sos1 (SOS Ras/Rac guanine nucleotide exchange factor 1): ISO from PID; ISO PMID:22029668
- Sos2 (SOS Ras/Rho guanine nucleotide exchange factor 2): ISO PMID:22029668
- Stat1 (signal transducer and activator of transcription 1): ISO from PID; ISO PMID:21881215
- Stat3 (signal transducer and activator of transcription 3): ISO from PID; ISO PMID:21881215
- Tyk2 (tyrosine kinase 2): ISO from PID; ISO PMID:21881215

Genes annotated directly: ISO from PID (32):
- Akt1 (AKT serine/threonine kinase 1)
- Cebpb (CCAAT enhancer binding protein beta)
- Cebpd (CCAAT enhancer binding protein delta)
- Fgg (fibrinogen gamma chain)
- Fos (Fos proto-oncogene, AP-1 transcription factor subunit)
- Foxo1 (forkhead box O1)
- Gab1 (GRB2 associated binding protein 1)
- Gab2 (GRB2 associated binding protein 2)
- Hck (HCK proto-oncogene, Src family tyrosine kinase)
- Hsp90b1 (heat shock protein 90 beta family member 1)
- Irf1 (interferon regulatory factor 1)
- Jun (Jun proto-oncogene, AP-1 transcription factor subunit)
- Junb (JunB proto-oncogene, AP-1 transcription factor subunit)
- Lmo4 (LIM domain only 4)
- LOC102021956 (alpha-2-macroglobulin)
- Map2k4 (mitogen-activated protein kinase kinase 4)
- Map2k6 (mitogen-activated protein kinase kinase 6)
- Mapk11 (mitogen-activated protein kinase 11)
- Mapk14 (mitogen-activated protein kinase 14)
- Mcl1 (MCL1 apoptosis regulator, BCL2 family member)
- Mitf (melanocyte inducing transcription factor)
- Myc (MYC proto-oncogene, bHLH transcription factor)
- Pias1 (protein inhibitor of activated STAT 1)
- Pias3 (protein inhibitor of activated STAT 3)
- Pik3ca (phosphatidylinositol-4,5-bisphosphate 3-kinase catalytic subunit alpha)
- Pik3r1 (phosphoinositide-3-kinase regulatory subunit 1)
- Prkcd (protein kinase C delta)
- Rac1 (Rac family small GTPase 1)
- Socs3 (suppressor of cytokine signaling 3)
- Timp1 (TIMP metallopeptidase inhibitor 1)
- Tnfsf11 (TNF superfamily member 11)
- Vav1 (vav guanine nucleotide exchange factor 1)

Identifier: PW:0000516
Synonyms: Il-6 signaling pathway
Parent terms: is a interleukin-6 family mediated signaling pathway; is a pro-inflammatory cytokine mediated pathway
